Organism: Afipia clevelandensis ATCC 49720. Proteins placed by automatic annotation (unreviewed entries).

Member: UDP-glucose 4-epimerase (EC 5.1.3.2). Genes: HMPREF9696_01859 (K8NZ86)
  UDP-alpha-D-glucose = UDP-alpha-D-galactose [RHEA:22168]

Pathway: galactose metabolism (carbohydrate metabolism) in Afipia clevelandensis ATCC 49720.
